L-phenylalanine biosynthesis in Actinoplanes derwentensis

Class: Amino-acid biosynthesis. Proteins placed by automatic annotation (unreviewed entries).

Sub-pathway: phenylpyruvate from prephenate
Step 1 of 1: prephenate dehydratase (EC 4.2.1.51). Genes: pheA (SAMN04489716_6828, A0A1H2CUR9)
  prephenate + H(+) = 3-phenylpyruvate + CO2 + H2O [RHEA:21648]
